Organism: Thermogemmatispora tikiterensis. Proteins placed by automatic annotation (unreviewed entries).

Sub-pathway: iminoaspartate from L-aspartate (oxidase route)
Step 1 of 1: L-aspartate oxidase (EC 1.4.3.16). Genes: A4R35_02650 (A0A328V9S8)
  L-aspartate + O2 = iminosuccinate + H2O2 [RHEA:25876]

Sub-pathway: nicotinate D-ribonucleotide from nicotinate
Step 1 of 1: nicotinate phosphoribosyltransferase (EC 6.3.4.21). Genes: A4R35_21430 (A0A328VKY0)
  5-phospho-alpha-D-ribose 1-diphosphate + nicotinate + ATP + H2O = nicotinate beta-D-ribonucleotide + ADP + phosphate + diphosphate [RHEA:36163]

Sub-pathway: quinolinate from iminoaspartate
Step 1 of 1: quinolinate synthase (EC 2.5.1.72). Genes: nadA (A4R35_02660, A0A328VA30)
  iminosuccinate + dihydroxyacetone phosphate = quinolinate + phosphate + 2 H2O + H(+) [RHEA:25888]

Sub-pathway: nicotinate D-ribonucleotide from quinolinate
Step 1 of 1: nicotinate-nucleotide diphosphorylase (carboxylating) (EC 2.4.2.19). Genes: A4R35_02655 (A0A328V9V3)
  nicotinate beta-D-ribonucleotide + CO2 + diphosphate = quinolinate + 5-phospho-alpha-D-ribose 1-diphosphate + 2 H(+) [RHEA:12733]

Sub-pathway: deamido-NAD(+) from nicotinate D-ribonucleotide
Step 1 of 1: nicotinate-nucleotide adenylyltransferase (EC 2.7.7.18). Genes: nadD (A4R35_09440, A0A328VDX8)
  nicotinate beta-D-ribonucleotide + ATP + H(+) = deamido-NAD(+) + diphosphate [RHEA:22860]

Sub-pathway: NAD(+) from deamido-NAD(+) (L-Gln route)
Step 1 of 1: NAD(+) synthase (glutamine-hydrolyzing) (EC 6.3.5.1). Genes: nadE (A4R35_12345, A0A328VFQ8)
  deamido-NAD(+) + L-glutamine + ATP + H2O = L-glutamate + AMP + diphosphate + NAD(+) + H(+) [RHEA:24384]

Pathway: NAD(+) biosynthesis (cofactor biosynthesis) in Thermogemmatispora tikiterensis.
